EMBL GEMs Corynebacterium cystitidis DSM 20524: Murein Biosynthesis
Organism: Corynebacterium cystitidis DSM 20524
9 reactions and 5 genes.
The model file names no subsystems; reactions are grouped by the subsystem or pathway that their identifiers have in BiGG, VMH, KEGG or MetaCyc, so a group may be only a fragment of its pathway.

1. Murein D,D-carboxypeptidase (murein5p4p) (periplasm), EC 3.4.16.4
   H2O + Two linked disacharide pentapeptide and tetrapeptide murein units (uncrosslinked, middle of chain) → D-Alanine + Two linked disacharide tetrapeptide murein units (uncrosslinked, middle of chain)  (periplasm)
   Genes: WP_092259936.1

2. Murein D,D-carboxypeptidase (murein5p3p) (periplasm), EC 3.4.16.4
   H2O + Two linked disacharide pentapeptide and tripeptide murein units (uncrosslinked, middle of chain) → D-Alanine + Two linked disacharide tetrapeptide and tripeptide murein units (uncrosslinked, middle of chain)  (periplasm)
   Genes: WP_092259936.1

3. Murein polymerizing transglycosylase
   2 Undecaprenyl-diphospho-N-acetylmuramoyl-(N-acetylglucosamine)-L-ala-D-glu-meso-2,6-diaminopimeloyl-D-ala-D-ala [cytosol] → 2 H+ [cytosol] + 2 Undecaprenyl diphosphate [cytosol] + Two linked disacharide pentapeptide murein units (uncrosslinked, middle of chain) [periplasm]
   Genes: WP_092259113.1 or WP_092259743.1 or (WP_092259356.1 and WP_092259743.1)

4. Murein crosslinking transpeptidase 1A:(A2pm->D-ala) (periplasm)
   Two linked disacharide pentapeptide murein units (uncrosslinked, middle of chain) → D-Alanine + Two disacharide linked murein units, pentapeptide crosslinked tetrapeptide (A2pm->D-ala) (middle of chain)  (periplasm)
   Genes: WP_092259113.1 or WP_092259508.1 or WP_092259743.1

5. Murein D,D-carboxypeptidase (murein5px4p) (periplasm), EC 3.4.16.4
   H2O + Two disacharide linked murein units, pentapeptide crosslinked tetrapeptide (A2pm->D-ala) (middle of chain) → D-Alanine + Two disacharide linked murein units, tetrapeptide corsslinked tetrapeptide (A2pm->D-ala) (middle of chain)  (periplasm)
   Genes: WP_092259936.1

6. Murein crosslinking transpeptidase 1B:(A2pm->A2pm) (periplasm)
   Two linked disacharide pentapeptide murein units (uncrosslinked, middle of chain) → D-Alanyl-D-alanine + Two disacharide linked murein units, pentapeptide corsslinked tripeptide (A2pm->A2pm) (middle of chain)  (periplasm)
   Genes: WP_092259113.1 or WP_092259508.1 or WP_092259743.1

7. Murein polymerizing transglycosylase 2 (three linked units)
   Undecaprenyl-diphospho-N-acetylmuramoyl-(N-acetylglucosamine)-L-ala-D-glu-meso-2,6-diaminopimeloyl-D-ala-D-ala [cytosol] + Two linked disacharide pentapeptide murein units (uncrosslinked, middle of chain) [periplasm] → H+ [cytosol] + Undecaprenyl diphosphate [cytosol] + Three linked disacharide pentapeptide murein units (uncrosslinked, middle of chain) [periplasm]
   Genes: WP_092259113.1 or WP_092259743.1 or (WP_092259356.1 and WP_092259743.1)

8. Murein crosslinking transpeptidase 1A:(A2pm->D-ala) (periplasm)
   Three linked disacharide pentapeptide murein units (uncrosslinked, middle of chain) → 2 D-Alanine + Three disacharide linked murein units (pentapeptide crosslinked tetrapeptide (A2pm->D-ala) tetrapeptide corsslinked tetrapeptide (A2pm->D-ala)) (middle of chain)  (periplasm)
   Genes: WP_092259113.1 or WP_092259508.1 or WP_092259743.1

9. Murein D,D-carboxypeptidase (murein5px4px4p) (periplasm), EC 3.4.16.4
   H2O + Three disacharide linked murein units (pentapeptide crosslinked tetrapeptide (A2pm->D-ala) tetrapeptide corsslinked tetrapeptide (A2pm->D-ala)) (middle of chain) → D-Alanine + Three disacharide linked murein units (tetrapeptide crosslinked tetrapeptide (A2pm->D-ala) & tetrapeptide corsslinked tetrapeptide (A2pm->D-ala)) (middle of chain)  (periplasm)
   Genes: WP_092259936.1